Protein lipoylation via endogenous pathway in Niveibacterium umoris

Class: Protein modification. Proteins placed by automatic annotation (unreviewed entries).

Sub-pathway: protein N(6)-(lipoyl)lysine from octanoyl-[acyl-carrier-protein]
Step 1 of 2: lipoyl(octanoyl) transferase (EC 2.3.1.181). Genes: lipB (GGR36_003554, A0A840BRQ2)
  octanoyl-[ACP] + L-lysyl-[protein] = N(6)-octanoyl-L-lysyl-[protein] + holo-[ACP] + H(+) [RHEA:17665]
Step 2 of 2: lipoyl synthase (EC 2.8.1.8). Genes: lipA (GGR36_003553, A0A840BV42)
  [[Fe-S] cluster scaffold protein carrying a second [4Fe-4S](2+) cluster] + N(6)-octanoyl-L-lysyl-[protein] + 2 oxidized [2Fe-2S]-[ferredoxin] + 2 S-adenosyl-L-methionine + 4 H(+) = [[Fe-S] cluster scaffold protein] + N(6)-[(R)-dihydrolipoyl]-L-lysyl-[protein] + 4 Fe(3+) + 2 hydrogen sulfide + 2 5'-deoxyadenosine + 2 L-methionine + 2 reduced [2Fe-2S]-[ferredoxin] [RHEA:16585]
